A KEGG organism pathway
Organism: Phalacrocorax aristotelis (European shag) (Eukaryotes > Animals > Birds > other Neoaves)
The steps and any description are KEGG's general ones. This genome's genes are matched to them by orthology.
Only part of this genome's gene assignments is listed here.

Reaction sequence 1
1) C22970 => C22971. C22970 + H2O <=> C22971 + Hexadecanoic acid (R13398, EC 3.-.-.-). Catalysed by GPI inositol-deacylase: PGAP1 (142057584).
2) C22971 => C22963. C22971 + H2O <=> C22963 + Ethanolamine phosphate (R13399, EC 3.1.-.-). Catalysed by ethanolamine phosphate phosphodiesterase: MPPE1 (142053282).
3) C22963 => C22964. C22963 + H2O <=> C22964 + Unsaturated fatty acid (R13394, EC 3.1.1.-). Catalysed by post-GPI attachment to proteins factor 3: PGAP3 (142067832).
4) C22964 => C22965. C22964 + Stearoyl-CoA <=> C22965 + CoA (R13396, EC 2.3.1.-). Catalysed by post-GPI attachment to proteins factor 2: PGAP2 (142060468).

Reaction sequence 2 (genes listed for only part of it)
1) 1-Phosphatidyl-D-myo-inositol => (GlcNAc)1 (Ino-P)1. UDP-N-acetyl-D-glucosamine + 1-Phosphatidyl-D-myo-inositol <=> UDP + G00143 (R05916, EC 2.4.1.198). Catalysed by phosphatidylinositol N-acetylglucosaminyltransferase subunit A: PIGA (142058567); phosphatidylinositol N-acetylglucosaminyltransferase subunit H: PIGH (142061760); phosphatidylinositol N-acetylglucosaminyltransferase subunit C: PIGC (142058961); phosphatidylinositol N-acetylglucosaminyltransferase subunit Q: PIGQ (142062828); phosphatidylinositol N-acetylglucosaminyltransferase subunit P: PIGP (142060311); dolichol phosphate-mannose biosynthesis regulatory protein: DPM2 (142065597); phosphatidylinositol N-acetylglucosaminyltransferase subunit Y: PIGY (142056307).
2) (GlcNAc)1 (Ino-P)1 => (GlcN)1 (Ino-P)1. G00143 + H2O <=> G00144 + Acetate (R05917, EC 3.5.1.89). Catalysed by N-acetylglucosaminylphosphatidylinositol deacetylase: PIGL (142066312).
3) (GlcN)1 (Ino-P)1 => (GlcN)1 (Ino(acyl)-P)1. Reaction R05918.
4) (GlcN)1 (Ino(acyl)-P)1 => (GlcN)1 (Ino(acyl)-P)1 (Man)1. Dolichyl phosphate D-mannose + G00145 <=> Dolichyl phosphate + G00146 (R05919, EC 2.4.1.-). Catalysed by GPI mannosyltransferase 1 subunit M: PIGM (142055434); GPI mannosyltransferase 1 subunit X: PIGX (142060047).
5) (GlcN)1 (Ino(acyl)-P)1 (Man)1 <=> (GlcN)1 (Ino(acyl)-P)1 (Man)2. G00146 + Dolichyl phosphate D-mannose <=> G13128 + Dolichyl phosphate (R12350, EC 2.4.1.-). Catalysed by GPI mannosyltransferase 2: PIGV (142066867).
6) (GlcN)1 (Ino(acyl)-P)1 (Man)2 <=> (GlcN)1 (Ino(acyl)-P)1 (Man)2 (EtN)1 (P)1. G13128 + Phosphatidylethanolamine <=> G00148 + 1,2-Diacyl-sn-glycerol (R12351, EC 2.7.-.-). Catalysed by GPI ethanolamine phosphate transferase 1: PIGN (142053094).
7) (GlcN)1 (Ino(acyl)-P)1 (Man)2 (EtN)1 (P)1 => (GlcN)1 (Ino(acyl)-P)1 (Man)3 (EtN)1 (P)1. Dolichyl phosphate D-mannose + G00148 <=> Dolichyl phosphate + G00149 (R05922, EC 2.4.1.-). Catalysed by GPI mannosyltransferase 3: PIGB (142060582).
8) (GlcN)1 (Ino(acyl)-P)1 (Man)3 (EtN)1 (P)1 => (GlcN)1 (Ino(acyl)-P)1 (Man)3 (EtN)2 (P)2. Phosphatidylethanolamine + G00149 <=> 1,2-Diacyl-sn-glycerol + G13044 (R08107, EC 2.7.-.-). Catalysed by GPI ethanolamine phosphate transferase 2/3 subunit F: PIGF (142055308).
9) (GlcN)1 (Ino(acyl)-P)1 (Man)3 (EtN)2 (P)2 => (GlcN)1 (Ino(acyl)-P)1 (Man)3 (EtN)3 (P)3. Phosphatidylethanolamine + G13044 <=> 1,2-Diacyl-sn-glycerol + G13152 (R12702, EC 2.7.-.-). Catalysed by GPI ethanolamine phosphate transferase 2/3 subunit F: PIGF; ethanolamine phosphate transferase 2 subunit G: PIGG (142050707).

Further reactions
- Dolichyl phosphate D-mannose + (GlcN)1 (Ino(acyl)-P)1 (Man)3 (EtN)1 (P)1 => (GlcN)1 (Ino(acyl)-P)1 (Man)4 (EtN)1 (P)1. Dolichyl phosphate D-mannose + G00149 <=> Dolichyl phosphate + G00140 (R07129, EC 2.4.1.-). Catalysed by GPI mannosyltransferase 4: PIGZ (142059800).
- (GlcN)1 (Ino(acyl)-P)1 (Man)4 (EtN)1 (P)1 + Phosphatidylethanolamine => (GlcN)1 (Ino(acyl)-P)1 (Man)4 (EtN)2 (P)2. Phosphatidylethanolamine + G00140 <=> 1,2-Diacyl-sn-glycerol + G00141 (R05923, EC 2.7.-.-). Catalysed by GPI ethanolamine phosphate transferase 2/3 subunit F: PIGF.
- (GlcN)1 (Ino(acyl)-P)1 (Man)4 (EtN)2 (P)2 + Phosphatidylethanolamine => (GlcN)1 (Ino(acyl)-P)1 (Man)4 (EtN)3 (P)3. Phosphatidylethanolamine + G00141 <=> 1,2-Diacyl-sn-glycerol + G00151 (R05924, EC 2.7.-.-). Catalysed by GPI ethanolamine phosphate transferase 2/3 subunit F: PIGF; ethanolamine phosphate transferase 2 subunit G: PIGG.
- C22972 => Hexadecanoic acid + C22966. C22972 + H2O <=> C22966 + Hexadecanoic acid (R12687, EC 3.-.-.-). Catalysed by GPI inositol-deacylase: PGAP1.
- C22966 => C22967. C22966 + H2O <=> C22967 + Unsaturated fatty acid (R13395, EC 3.1.1.-). Catalysed by post-GPI attachment to proteins factor 3: PGAP3.

Other genes on the map
- GPAA1 (142053846): GPI-anchor transamidase subunit GAA1 [K05289]
- PIGK (142059274): GPI-anchor transamidase subunit K [K05290]
- PIGS (142066078): GPI-anchor transamidase subunit S [K05291]
- PIGT (142064123): GPI-anchor transamidase subunit T [K05292]
- PIGU (142064028): GPI-anchor transamidase subunit U [K05293]

This pathway is Glycosylphosphatidylinositol (GPI)-anchor biosynthesis - Phalacrocorax aristotelis (European shag).
KEGG pathway parx00563
Class: Metabolism > Glycan biosynthesis and metabolism

Modules complete in this genome
- GPI-anchor remodeling (M00983)
